Diaph3
Organism: Mus musculus (translated from human by orthology)
Identifier: Q9Z207
Protein name: Protein diaphanous homolog 3

Regulation collected from pathway and interaction resources:
1. Cdc42 (Cell division control protein 42 homolog) activates Diaph3 [KEGG, SPIKE, Wang; PMID 15190208]
2. Signalling regulators without a cited paper, each acts on Diaph3: Cdk2 [PhosphoSite, iPTMnet]
3. Signalling regulators without a cited paper, each inhibits Diaph3: Wasf2 [Wang]
4. Ar (Androgen receptor) regulates transcription of Diaph3 [HTRIdb; PMID 20610535]
5. Foxp3 (Forkhead box protein P3) regulates transcription of Diaph3 [HTRIdb; PMID 20554955]
6. Phosphorylation at Thr1061 by Rock1 [PhosphoSite]
7. Phosphorylation at Ser1070 by Rock1 [PhosphoSite]
8. Binding partners, no direction known: Smad9 [HPRD, SPIKE; PMID 15231748]